# Photosynthesis > photophosphorylation > cytochrome b6/f complex > assembly > CCS cytochrome f/c6 maturation system (system II) > assembly factor (Ccs1/CcsB)

Organism: Digitaria exilis
Source: MapMan bin assignment (PLAZA 5.0)

Genes assigned to this bin (2):
- Dexi9A01G0007220
- Dexi9B01G0006910

Identifier: 1.1.2.9.2.2
Parent bin: Photosynthesis > photophosphorylation > cytochrome b6/f complex > assembly > CCS cytochrome f/c6 maturation system (system II)
